Pathway: Sulfur relay system - Treponema paraluiscuniculi Cuniculi A
KEGG pathway tpl04122
Organism: Treponema paraluiscuniculi Cuniculi A (Prokaryotes > Bacteria > Spirochaetota > Treponema)
Projected from a reference pathway through KEGG orthologs, so not all of it need apply to this organism.
Class: Genetic Information Processing > Folding, sorting and degradation

## Interactions and regulation (reference wiring, genes placed by orthology)
  Key: -> activation, -| inhibition, => induced expression, =| repressed expression, --- binding, -+- dissociation, ..> indirect effect, -/- lost interaction, ... state change.
  nifS -> thiI

## Genes
  nifS (TPCCA_0863): bifunctional cysteine sulfinate desulfinase/cysteine desulfurase [K04487; EC 2.8.1.7]
  thiI (TPCCA_0559): thiamine biosynthesis ATP pyrophosphatase [K03151; EC 2.8.1.4]
